Folate biosynthesis in Xianfuyuplasma coldseepsis zrk13

Genome GCF_014023125.1 (Mycoplasmota); 3 of 9 orthologous groups present.

- NIF3, GTP cyclohydrolase II (COG0327; EC 3.5.4.16): G4Z02_RS09140 (WP_258877715.1, 258 aa)
  GTP + H2O = 7,8-dihydroneopterin 3'-triphosphate + formate + H(+)
- FolC, Folylpolyglutamate synthase/Dihydrofolate synthase (COG0285; EC 6.3.2.12;EC 6.3.2.17): G4Z02_RS08540 (WP_258877597.1, 417 aa)
  7,8-dihydropteroate + L-glutamate + ATP = 7,8-dihydrofolate + ADP + phosphate + H(+); (6S)-5,6,7,8-tetrahydrofolyl-(gamma-L-Glu)(n) + L-glutamate + ATP = (6S)-5,6,7,8-tetrahydrofolyl-(gamma-L-Glu)(n+1) + ADP + phosphate + H(+)
- FolA, Dihydrofolate reductase (COG0262; EC 1.5.1.3): G4Z02_RS03315 (WP_258878444.1, 170 aa), G4Z02_RS08720 (WP_258877633.1, 158 aa)
  (6S)-5,6,7,8-tetrahydrofolate + NADP(+) = 7,8-dihydrofolate + NADPH + H(+)
Not found in this genome: FolE (COG0302), FolE2 (COG1469), PhoA (COG1785), FolB (COG1539), FolK (COG0801), FolP (COG0294)
